Menaquinone biosynthesis in Halarcobacter anaerophilus DSM 24636

Genome GCF_006459125.1 (Campylobacterota); 6 of 12 orthologous groups present.

- MenH, 2-succinyl-6-hydroxy-2,4-cyclohexadiene-1-carboxylate synthase (COG0596; EC 4.2.99.20): AANAER_RS04530 (WP_044415651.1, 239 aa), AANAER_RS06305 (WP_129082659.1, 274 aa), AANAER_RS08085 (WP_129081754.1, 261 aa), AANAER_RS08185 (WP_129081767.1, 275 aa), AANAER_RS09145 (WP_129080969.1, 232 aa), AANAER_RS09150 (WP_129080970.1, 232 aa), AANAER_RS09200 (WP_129080978.1, 272 aa), AANAER_RS12190 (WP_129082133.1, 252 aa)
- FadM, 1,4-dihydroxy-2-naphthoyl-CoA hydrolase (COG0824; EC 3.1.2.28): AANAER_RS00625 (WP_129081342.1, 148 aa), AANAER_RS08170 (WP_129081764.1, 120 aa)
- MqnA, Chorismate dehydratase (COG1427; EC 4.2.1.151): AANAER_RS12515 (WP_129082183.1, 219 aa)
- Add, 6-amino-6-deoxyfutalosine deaminase (COG1816; EC 3.5.4.40): AANAER_RS06045 (WP_129081909.1, 336 aa), AANAER_RS14265 (WP_129083018.1, 754 aa)
- MtnN, Futalosine hydrolase (COG0775; EC 3.2.2.26): AANAER_RS00890 (WP_129081380.1, 178 aa), AANAER_RS02335 (WP_129082743.1, 178 aa), AANAER_RS10970 (WP_129082208.1, 231 aa)
- MqnD, 1,4-dihydroxy-6-naphtoate synthase (COG2107; EC 4.1.-.-): AANAER_RS14015 (WP_129082427.1, 288 aa)
Not found in this genome: MenF (COG1169), MenD (COG1165), MenC (COG1441), MenE/FadK (COG0318), MenB (COG0447), MenA (COG1575)
